Reactions with no subsystem in Jejuia pallidilutea JCM 19301
Subsystem of EMBL GEMs Jejuia pallidilutea JCM 19301, a genome-scale metabolic model of Jejuia pallidilutea JCM 19301. It holds 18 reactions and 13 genes.

1. Arsenate reductase (thioredoxin), EC 1.20.4.4
   Arsenate + Reduced thioredoxin => Arsenite + H2O + Oxidized thioredoxin  (cytosol)
   Genes: WP_042246219.1

2. 4 carboxymuconolactone decarboxylase, EC 4.1.1.44
   4-Carboxymuconolactone => CO2 + H+ + 5-Oxo-4,5-dihydrofuran-2-acetate  (cytosol)
   Genes: WP_042244215.1

3. Oxygen Independent coproporphyrinogen-III oxidase
   2 S-Adenosyl-L-methionine + Coproporphyrinogen III + 2 NADPH + 2 Ferredoxin (oxidized form 4:2) => 2 CO2 + 2 5'-Deoxyadenosine + 2 H+ + 2 L-Methionine + 2 NADP+ + Protoporphyrinogen IX + 2 Ferredoxin (reduced form 4:2)  (cytosol)
   Genes: WP_042242864.1

4. Biomass reaction
   0.000215957 10-Formyltetrahydrofolate + 0.497466 L-Alanine + 0.000215957 S-Adenosyl-L-methionine + 0.286451 L-Arginine + 0.233442 L-Asparagine + 0.233442 L-Aspartate + 52.4155 ATP + 0.00504062 Calcium + 0.00504062 Chloride + 0.000557809 CoA + 9.68419e-05 Co2+ + 0.129292 CTP + 0.000686609 Cu2+ + 0.0886878 L-Cysteine + 0.0253397 DATP + 0.0261638 DCTP + 0.0261638 DGTP + 0.0253397 DTTP + 0.000215957 FAD + 0.00650293 Fe2+ + 0.00756142 Fe3+ + 0.254849 L-Glutamine + 0.254849 L-Glutamate + 0.59329 Glycine + 0.208303 GTP + 47.0666 H2O + 0.0917461 L-Histidine + 0.281354 L-Isoleucine + 0.189029 Potassium + 0.436303 L-Leucine + 0.332324 L-Lysine + 0.148832 L-Methionine + 0.00840103 Magnesium + 0.000215957 5,10-Methylenetetrahydrofolate + 0.000669178 Mn2+ + 9.68419e-05 Menaquinol 8 + 0.00177318 NAD+ + 0.000432883 NADP+ + 0.179414 L-Phenylalanine + 0.214074 L-Proline + 0.000215957 Pyridoxal 5'-phosphate + 0.000215957 Riboflavin + 0.208977 L-Serine + 0.004201 Sulfate + 0.000215957 5,6,7,8-Tetrahydrofolate + 0.000215957 Thiamine diphosphate + 0.245675 L-Threonine + 0.0550478 L-Tryptophan + 0.133541 L-Tyrosine + 0.0968419 Undecaprenyl-diphospho-N-acetylmuramoyl-(N-acetylglucosamine)-L-ala-D-glu-meso-2,6-diaminopimeloyl-D-ala-D-ala + 0.139553 UTP + 0.409798 L-Valine + 0.000330231 Zinc => 52.2462 ADP + 52.2462 H+ + 52.242 Phosphate + 0.749462 Diphosphate  (cytosol)

5. CYSS2, EC 2.5.1.47
   O-Acetyl-L-serine + Thiosulfate => Acetate + S-Sulfo-L-cysteine  (cytosol)
   Genes: WP_042241725.1

6. Cysteine transaminase irreversible, EC 2.6.1.3
   L-Glutamate + Mercaptopyruvate => 2-Oxoglutarate + L-Cysteine  (cytosol)

7. Cystathionine b synthase
   L-Homocysteine + L-Serine => H2O + L Cystathionine  (cytosol)

8. Cystathionine g lyase
   H2O + L Cystathionine => 2-Oxobutanoate + L-Cysteine + Ammonium  (cytosol)
   Genes: WP_042244621.1

9. 3 hydroxyacyl CoA dehydratase  3 hydroxydodecanoyl CoA
   (S)-3-Hydroxydodecanoyl-CoA <=> H2O + Trans Dodec 2 enoyl CoA  (cytosol)
   Genes: WP_042244728.1

10. Glutathione peroxidase
   Oxidized glutathione + 2 H2O <=> 2 Reduced glutathione + Hydrogen peroxide  (extracellular space)
   Genes: WP_042246786.1

11. 3 hydroxyacyl CoA dehydrogenase  acetoacetyl CoA
   Acetoacetyl-CoA + H+ + NADH <=> NAD+ + S 3 Hydroxybutyryl CoA  (cytosol)
   Genes: WP_042242601.1 or WP_042246120.1

12. 3 hydroxyacyl CoA dehydratase  3 hydroxybutanoyl CoA
   S 3 Hydroxybutyryl CoA <=> Crotonoyl-CoA + H2O  (cytosol)
   Genes: WP_042244728.1

13. IMP cyclohydrolase, EC 3.5.4.10
   5-Formamido-1-(5-phospho-D-ribosyl)imidazole-4-carboxamide => H2O + IMP  (cytosol)

14. Acetohydroxy acid isomeroreductase, EC 1.1.1.86
   (S)-2-Acetolactate + H+ + NADPH => (R)-2,3-Dihydroxy-3-methylbutanoate + NADP+  (cytosol)
   Genes: WP_042241646.1

15. Nicotinate phosphoribosyltransferase
   Nicotinate D-ribonucleotide + Diphosphate <=> H+ + Nicotinate + 5-Phospho-alpha-D-ribose 1-diphosphate  (cytosol)

16. Phosphoglycerate mutase, EC 5.4.2.12
   3-Phospho-D-glycerate <=> D-Glycerate 2-phosphate  (cytosol)
   Genes: WP_042244857.1

17. PPGKr, EC 3.1.3.9
   D-Glucose 6-phosphate + H2O => D-Glucose + Phosphate  (cytosol)
   Genes: WP_042241688.1

18. Xylose isomerase, EC 5.3.1.5
   D-Fructose => D-Glucose  (cytosol)
   Genes: WP_042243058.1

Genes: WP_042246219.1, WP_042244215.1, WP_042242864.1, WP_042241725.1, WP_042244621.1, WP_042244728.1, WP_042246786.1, WP_042242601.1, WP_042246120.1, WP_042241646.1, WP_042244857.1, WP_042241688.1, WP_042243058.1